Organism: Solanum tuberosum
Source: MapMan bin assignment (PLAZA 5.0)

Genes assigned to this bin (1):
- LOC102594727 (tRNA (adenine(58)-N(1))-methyltransferase non-catalytic subunit trm6)

MapMan bin: RNA processing > RNA modification > tRNA methylation > TRM6-TRM61 tRNA adenosine-methyltransferase complex > component TRM6
Identifier: 16.5.7.1.2
Parent bin: RNA processing > RNA modification > tRNA methylation > TRM6-TRM61 tRNA adenosine-methyltransferase complex
